A KEGG organism pathway
Organism: Rothia dentocariosa (Prokaryotes > Bacteria > Actinomycetota > Rothia)
Projected from a reference pathway through KEGG orthologs, so not all of it need apply to this organism.

Reactions
L-Alanine <=> D-Alanine (R00401, EC 5.1.1.1). Catalysed by alanine racemase: alr (HMPREF0733_10256).
D-Alanine => D-Alanyl-D-alanine. ATP + 2 D-Alanine <=> ADP + Orthophosphate + D-Alanyl-D-alanine (R01150, EC 6.3.2.4). Catalysed by D-alanine-D-alanine ligase: HMPREF0733_12141.
L-Aspartate <=> D-Aspartate (R00491, EC 5.1.1.13). Catalysed by aspartate racemase: HMPREF0733_10223.
D-Glutamine => D-Glutamate. D-Glutamine + H2O <=> D-Glutamate + Ammonia (R01579, EC 3.5.1.2). Catalysed by glutaminase: glsA (HMPREF0733_12062); phosphoribosylformylglycinamidine synthase subunit PurQ / glutaminase: purQ (HMPREF0733_11214).
D-Glutamate => UDP-N-acetylmuramoyl-L-alanyl-D-glutamate. ATP + UDP-N-acetylmuramoyl-L-alanine + D-Glutamate <=> ADP + Orthophosphate + UDP-N-acetylmuramoyl-L-alanyl-D-glutamate (R02783, EC 6.3.2.9). Catalysed by UDP-N-acetylmuramoylalanine--D-glutamate ligase: murD (HMPREF0733_11669).
L-Glutamate <=> D-Glutamate (R00260, EC 5.1.1.3). Catalysed by glutamate racemase: murI (HMPREF0733_11741).
LL-2,6-Diaminoheptanedioate <=> meso-2,6-Diaminoheptanedioate (R02735, EC 5.1.1.7). Catalysed by diaminopimelate epimerase: dapF (HMPREF0733_11585).
meso-2,6-Diaminoheptanedioate => L-Lysine. meso-2,6-Diaminoheptanedioate <=> L-Lysine + CO2 (R00451, EC 4.1.1.20). Catalysed by diaminopimelate decarboxylase: lysA (HMPREF0733_11705).

Name of this pathway: D-Amino acid metabolism - Rothia dentocariosa
KEGG pathway rdn00470
Class: Metabolism > Metabolism of other amino acids
